# Lipid metabolism > glycerolipid biosynthesis > diacylglycerol

Organism: Lactuca sativa
Source: MapMan bin assignment (PLAZA 5.0)

Lipid metabolism > glycerolipid biosynthesis > diacylglycerol > phosphatidate phosphatase (LPP-alpha) (7):
- Lsat_1_v5_gn_4_155521
- Lsat_1_v5_gn_8_42381
- Lsat_1_v5_gn_5_2161
- Lsat_1_v5_gn_2_80941
- Lsat_1_v5_gn_0_21401
- Lsat_1_v5_gn_3_62240
- Lsat_1_v5_gn_4_14740

Lipid metabolism > glycerolipid biosynthesis > diacylglycerol > phosphatidate phosphatase (LPP-beta) (1):
Lsat_1_v5_gn_6_2640

Lipid metabolism > glycerolipid biosynthesis > diacylglycerol > phosphatidate phosphatase (LPP-gamma) (2):
- Lsat_1_v5_gn_1_54060
- Lsat_1_v5_gn_6_30080

Lipid metabolism > glycerolipid biosynthesis > diacylglycerol > phosphatidate phosphatase (LPP-epsilon) (2):
- Lsat_1_v5_gn_2_77541
- Lsat_1_v5_gn_3_75940

Identifier: 5.2.2
Parent bin: Lipid metabolism > glycerolipid biosynthesis
Child terms with annotated genes: Lipid metabolism > glycerolipid biosynthesis > diacylglycerol > phosphatidate phosphatase (LPP-alpha) (7); Lipid metabolism > glycerolipid biosynthesis > diacylglycerol > phosphatidate phosphatase (LPP-beta) (1); Lipid metabolism > glycerolipid biosynthesis > diacylglycerol > phosphatidate phosphatase (LPP-gamma) (2); Lipid metabolism > glycerolipid biosynthesis > diacylglycerol > phosphatidate phosphatase (LPP-epsilon) (2)
